Organism: Brassica rapa ssp. Pekinensis
Source: ChinesecabbageCyc enzyme list, placed on PMN pathways by enzyme name (computationally predicted pathway/genome database)

Reaction steps:
1. H2O + D-myo-inositol (1,4,5)-trisphosphate => D-myo-inositol (1,4)-bisphosphate + phosphate (EC 3.1.3.56)
   enzyme: Ins(1,4,5)P3 5-phosphatase, encoded by BRAA03G023230.3.5C, BRAA03G027320.3.5C, BRAA03G048580.3.5C, BRAA05G012050.3.5C, BRAA09G066050.3.5C, BRAA05G022840.3.5C, BRAA10G004380.3.5C, BRAA01G009600.3.5C, BRAA02G023600.3.5C, BRAA08G034900.3.5C
2. D-myo-inositol (1,4)-bisphosphate + H2O => phosphate + 1D-myo-inositol 4-monophosphate (EC 3.1.3.57)
   enzyme: inositol 1,4-bisphosphate 1-phosphatase, encoded by BRAA09G008230.3.5C, BRAA09G026060.3.5C, BRAA06G021750.3.5C, BRAA06G028650.3.5C, BRAA06G028660.3.5C, BRAA02G046240.3.5C, BRAA02G046250.3.5C
3. 1D-myo-inositol 4-monophosphate + H2O => myo-inositol + phosphate (EC 3.1.3.25)
   no enzyme is linked to this step in the database

Genes (17): BRAA03G023230.3.5C, BRAA03G027320.3.5C, BRAA03G048580.3.5C, BRAA05G012050.3.5C, BRAA09G066050.3.5C, BRAA05G022840.3.5C, BRAA10G004380.3.5C, BRAA01G009600.3.5C, BRAA02G023600.3.5C, BRAA08G034900.3.5C, BRAA09G008230.3.5C, BRAA09G026060.3.5C, BRAA06G021750.3.5C, BRAA06G028650.3.5C, BRAA06G028660.3.5C, BRAA02G046240.3.5C, BRAA02G046250.3.5C

The pathway described above is: D-myo-inositol (1,4,5)-trisphosphate degradation

Identifier: PWY-6363
Pathway class: Cyclitol Degradation
Linked pathways: myo-inositol -> 3-phosphoinositide biosynthesis -> D-myo-inositol (1,4,5)-trisphosphate biosynthesis; D-myo-inositol (1,4,5)-trisphosphate -> D-myo-inositol (1,4,5)-trisphosphate biosynthesis
Evidence in the reference record: computational

Summary (from the reference record of this pathway):
Summary from MetaCyc: D-myo-inositol (1,4,5)-trisphosphate is a secondary messenger molecule used in signal transduction and lipid signaling in eukaryotic cells. It mediates the biological response of a large number of hormones and neurotransmitters in target cells by regulating calcium release from intracellular stores. D-myo-inositol (1,4,5)-trisphosphate is synthesized by hydrolysis of phosphatidylinositol 4,5-bisphosphate (PIP2), a phospholipid that is located in the plasma membrane, by the action of phospholipase C, as described in D-myo-inositol (1,4,5)-trisphosphate biosynthesis. Once formed, the levels of D-myo-inositol (1,4,5)-trisphosphate are tightly regulated by two mechanisms. In the first mechanism, which is described in this pathway, the compound is dephosphorylated in three successive steps, via D-myo-inositol (1,4)-bisphosphate and 1D-myo-inositol 4-monophosphate [PMID 6285891, 6095097], providing myo-inositol that can be recycled to the plasma membrane as posphatidylinositol. In the second mechanism, D-myo-inositol (1,4,5)-trisphosphate is phosphorylated further to generate additional phosphoinositol compounds, many of which play key roles in various cellular processes (see D-myo-inositol (1,3,4)-trisphosphate biosynthesis).
